# Flagellar assembly - Serratia nematodiphila
KEGG pathway snem02040
Organism: Serratia nematodiphila (Prokaryotes > Bacteria > Enterobacteria > Serratia)
Derived from the reference map by orthology, which does not show that the pathway is active here.
Class: Cellular Processes > Cell motility

[Genes]
- fliE (NLX84_14805): flagellar hook-basal body complex protein FliE [K02408]
- fliF (NLX84_14810): flagellar M-ring protein FliF [K02409]
- fliG (NLX84_14815): flagellar motor switch protein FliG [K02410]
- fliH (NLX84_14820): flagellar assembly protein FliH [K02411]
- fliI (NLX84_14825): flagellum-specific ATP synthase FliI [K02412; EC 7.4.2.8]
- fliJ (NLX84_14830): flagella biosynthesis chaperone FliJ [K02413]
- NLX84_14835: flagellar hook-length control protein FliK [K02414]
- fliL (NLX84_14840): flagellar basal body-associated protein FliL [K02415]
- fliM (NLX84_14845): flagellar motor switch protein FliM [K02416]
- fliN (NLX84_14850): flagellar motor switch protein FliN [K02417]
- fliO (NLX84_14855): flagellar biosynthetic protein FliO [K02418]
- fliP (NLX84_14860): flagellar type III secretion system pore protein FliP [K02419]
- fliQ (NLX84_14865): flagellar biosynthesis protein FliQ [K02420]
- fliR (NLX84_14870): flagellar type III secretion system protein FliR [K02421]
- NLX84_14965: flagellar protein FlhE [K03516]
- flhA (NLX84_14970): flagellar biosynthesis protein FlhA [K02400]
- flhB (NLX84_14975): flagellar biosynthesis protein FlhB [K02401]
- flgA (NLX84_14940): flagellar basal body P-ring formation chaperone FlgA [K02386]
- flgB (NLX84_14935): flagellar basal body rod protein FlgB [K02387]
- flgC (NLX84_14930): flagellar basal body rod protein FlgC [K02388]
- flgD (NLX84_14925): flagellar hook assembly protein FlgD [K02389]
- flgE (NLX84_14920): flagellar hook protein FlgE [K02390]
- NLX84_14915: flagellar basal body rod protein FlgF [K02391]
- flgG (NLX84_14910): flagellar basal-body rod protein FlgG [K02392]
- flgH (NLX84_14905): flagellar basal body L-ring protein FlgH [K02393]
- NLX84_14900: flagellar basal body P-ring protein FlgI [K02394]
- flgJ (NLX84_14895): flagellar assembly peptidoglycan hydrolase FlgJ [K02395]
- flgK (NLX84_14890): flagellar hook-associated protein FlgK [K02396]
- flgL (NLX84_14885): flagellar hook-associated protein FlgL [K02397]
- NLX84_14770: flagellin FliC [K02406]
- fliD (NLX84_14775): flagellar filament capping protein FliD [K02407]
- fliS (NLX84_14780): flagellar export chaperone FliS [K02422]
- fliT (NLX84_14785): flagella biosynthesis regulatory protein FliT [K02423]
- motA (NLX84_15035): flagellar motor stator protein MotA [K02556]
- motB (NLX84_15030): flagellar motor protein MotB [K02557]
- flgM (NLX84_14945): flagellar biosynthesis anti-sigma factor FlgM [K02398]
- flgN (NLX84_14950): flagellar export chaperone FlgN [K02399]
- tcyJ (NLX84_14750): cystine ABC transporter substrate-binding protein [K02424]
- fliZ (NLX84_14760): flagella biosynthesis regulatory protein FliZ [K02425]
- rpoD (NLX84_21810): RNA polymerase sigma factor RpoD [K03086]
- flhD (NLX84_15045): flagellar transcriptional regulator FlhD [K02403]
- flhC (NLX84_15040): flagellar transcriptional regulator FlhC [K02402]
- rpoN (NLX84_22165): RNA polymerase factor sigma-54 [K03092]
- NLX84_14765: RNA polymerase sigma factor FliA [K02405]
